Phospholipid metabolism in Legionella beliardensis

Class: Lipid metabolism. Proteins placed by automatic annotation (unreviewed entries).

Member: acyl phosphate:glycerol-3-phosphate acyltransferase (EC 2.3.1.275). Genes: plsY (NCTC13315_00533, A0A378HZX0)
  an acyl phosphate + sn-glycerol 3-phosphate = a 1-acyl-sn-glycero-3-phosphate + phosphate [RHEA:34075]
Member: phosphate acyltransferase (EC 2.3.1.274). Genes: plsX (NCTC13315_01504, A0A378I2K5)
  a fatty acyl-[ACP] + phosphate = an acyl phosphate + holo-[ACP] [RHEA:42292]
